AMP biosynthesis via de novo pathway in Paeniglutamicibacter cryotolerans

Class: Purine metabolism. Proteins placed by automatic annotation (unreviewed entries).

Sub-pathway: AMP from IMP
Step 1 of 2: adenylosuccinate synthase (EC 6.3.4.4). Genes: purA (E9229_001325, A0A839QK53)
  IMP + L-aspartate + GTP = N(6)-(1,2-dicarboxyethyl)-AMP + GDP + phosphate + 2 H(+) [RHEA:15753]
Step 2 of 2: adenylosuccinate lyase (EC 4.3.2.2). Genes: E9229_000991 (A0A839QFY4)
  N(6)-(1,2-dicarboxyethyl)-AMP = fumarate + AMP [RHEA:16853]
  (2S)-2-[5-amino-1-(5-phospho-beta-D-ribosyl)imidazole-4-carboxamido]succinate = 5-amino-1-(5-phospho-beta-D-ribosyl)imidazole-4-carboxamide + fumarate [RHEA:23920]
